Pathway: Exopolysaccharide biosynthesis - Leuconostoc suionicum
KEGG pathway lsu00543
Organism: Leuconostoc suionicum (Prokaryotes > Bacteria > Bacilli > Leuconostoc)
The steps and any description are KEGG's general ones. This genome's genes are matched to them by orthology.
Class: Metabolism > Glycan biosynthesis and metabolism

Extracellular polysaccharides or exopolysaccharides (EPS) are diverse macromolecules synthesized by microorganisms and secreted into the surrounding environment. Major parts of biofilms for bacterial communities are formed by exopolysaccharides, such as colonic acid, alginate, Psl polysaccharide, poly-N-acetyl-glucosamine and vibrio polysaccharide. Other examples of EPSs include amylovoran and stewartan in plant-pathogenic bacteria, as well as industrially used xanthan.

## Genes
- A6B45_04390: putative glycosyltransferase, exosortase G system-associated [K11936; EC 2.4.1.-]
- A6B45_06030: serine acetyltransferase [K00640; EC 2.3.1.30]
